L-serine biosynthesis in Labeo rohita

Class: Amino-acid biosynthesis. Proteins placed by automatic annotation (unreviewed entries).

Sub-pathway: L-serine from 3-phospho-D-glycerate
Step 1 of 3: phosphoglycerate dehydrogenase (EC 1.1.1.95). Genes: ROHU_023046 (A0A498MR33)
  (2R)-3-phosphoglycerate + NAD(+) = 3-phosphooxypyruvate + NADH + H(+) [RHEA:12641]
Step 2 of 3: phosphoserine transaminase (EC 2.6.1.52). Genes: ROHU_017638 (A0A498MVT9)
  O-phospho-L-serine + 2-oxoglutarate = 3-phosphooxypyruvate + L-glutamate [RHEA:14329]
  4-(phosphooxy)-L-threonine + 2-oxoglutarate = (R)-3-hydroxy-2-oxo-4-phosphooxybutanoate + L-glutamate [RHEA:16573]
Step 3 of 3: phosphoserine phosphatase (EC 3.1.3.3). Genes: ROHU_010768 (A0A498M0I8)
  O-phospho-D-serine + H2O = D-serine + phosphate [RHEA:24873]
  O-phospho-L-serine + H2O = L-serine + phosphate [RHEA:21208]
